Urate degradation in Rathayibacter oskolensis

Class: Purine metabolism. Proteins placed by automatic annotation (unreviewed entries).

Sub-pathway: (S)-allantoin from urate
Step 1 of 3: factor independent urate hydroxylase (EC 1.7.3.3). Genes: SAMN06295885_1246 (A0A1X7NHN9)
  urate + O2 + H2O = 5-hydroxyisourate + H2O2 [RHEA:21368]
